Pathway: Toll and Imd signaling pathway - Osmia lignaria (orchard mason bee)
KEGG pathway olg04624
Organism: Osmia lignaria (orchard mason bee) (Eukaryotes > Animals > Insects > Hymenoptera)
Projected from a reference pathway through KEGG orthologs, so not all of it need apply to this organism.
Class: Organismal Systems > Immune system

Insects, such as Drosophila, have evolved complex mechanisms to combat microbial infection. TOLL and IMD pathways are responsible for the immune response that functions through the production of antimicrobial peptides (AMPs). The TOLL pathway mainly detects fungi, Gram-positive bacteria and virulence factors (proteases et al.). Activation of the TOLL pathway results in degradation of Cactus and localization of Dorsal and Dif to the nucleus. On the other hand, the IMD pathway responses to Gram-negative bacteria and leads to the activation of Relish. Dorsal, Dif and Relish induce the transcriptional up-regulation of AMPs in the nucleus.

[Interactions and regulation (reference wiring, genes placed by orthology)]
- 117607827 [GNBP3] activates 117601977 [MODSP].
- 117603473 [PGRP]/117604681 [PGRP] activates 117601977 [MODSP].
- 117603473 [PGRP]/117604681 [PGRP] binds 117601777 [GNBP1].
- 117601777 [GNBP1] activates 117601977 [MODSP].
- 117605619 [SPZ] group (117605619 [SPZ], 117601815 [SPZ], 117607170 [SPZ], 117608632 [SPZ]) activates 117607547 [TL] group (117607547 [TL], 117605985 [TL], 117605884 [TL], 117600484 [TL]).
- 117607547 [TL] group activates 117605305 [MYD88].
- 117607856 [IRAK4] binds 117605305 [MYD88] and 117607486 [IRAK1].
- 117607486 [IRAK1] activates 117601257 [NFKBIA] by phosphorylation.
- 117601257 [NFKBIA] binds 117601518 [REL].
- 117610382 [FBXW1_11] activates 117601257 [NFKBIA] by ubiquitination.
- 117601518 [REL] activates 117607351 [DEF]/117611839 [DEF]/117611840 [DEF].
- 117605491 [DUOX] activates Hydrogen peroxide.
- 117606641 [MAP3K4] activates 117609561 [MAP2K3] by phosphorylation.
- 117609561 [MAP2K3] activates 117604747 [P38] by phosphorylation.
- 117604747 [P38] activates 117603547 [ATF2] by phosphorylation.
- 117607591 [UBE2D] binds 117607108 [UBE2V] and 117601041 [BIRC2_3].
- 117601041 [BIRC2_3] binds 117602892 [IMD] and 117610970 [CASP8] (ubiquitination).
- 117610970 [CASP8] activates 117602892 [IMD].
- 117610970 [CASP8] binds 117605835 [FADD].
- 117602892 [IMD] activates 117610042 [MAP3K7].
- 117610042 [MAP3K7] activates 117605298 [MAP2K7] by phosphorylation.
- 117610042 [MAP3K7] binds 117609506 [MAP3K7IP2].
- 117605298 [MAP2K7] activates 117610783 [JNK] by phosphorylation.
- 117605835 [FADD] binds 117602892 [IMD].
- 117610014 [PIRK] inhibits 117602892 [IMD].
- 117601088 [FAF1] inhibits 117609121 [NFKB1].
- 117609121 [NFKB1] activates 117610014 [PIRK].

[Genes]
- 117607827: beta-1,3-glucan-binding protein-like [K20692]
- 117601777: beta-1,3-glucan-binding protein-like [K20697]
- 117603473: peptidoglycan recognition protein 3-like [K01446]
- 117604681: peptidoglycan-recognition protein 2-like [K01446]
- 117601977: modular serine protease-like [K20674; EC 3.4.21.-]
- 117601215: venom protease-like isoform X1 [K20675]
- 117605619: protein spaetzle 5 isoform X1 [K20694]
- 117601815: protein spaetzle-like isoform X1 [K20694]
- 117607170: neurotrophin 1-like isoform X1 [K20694]
- 117608632: protein spaetzle-like isoform X1 [K20694]
- 117607547: protein toll [K18809]
- 117605985: toll-like receptor 6 [K18809]
- 117605884: toll-like receptor Tollo [K18809]
- 117600484: toll-like receptor 7 [K18809]
- 117605305: myeloid differentiation primary response protein MyD88 isoform X1 [K04729]
- 117607856: uncharacterized protein LOC117607856 [K04733; EC 2.7.11.1]
- 117607486: serine/threonine-protein kinase pelle isoform X1 [K04730; EC 2.7.11.1]
- 117601257: NF-kappa-B inhibitor cactus [K04734]
- 117601518: embryonic polarity protein dorsal-like isoform X1 [K09254]
- 117610382: beta-TrCP [K03362]
- 117607351: defensin-2-like [K20668]
- 117611839: defensin [K20668]
- 117611840: defensin-like [K20668]
- 117610014: uncharacterized protein LOC117610014 [K20701]
- 117607591: ubiquitin-conjugating enzyme E2-17 kDa [K06689; EC 2.3.2.23]
- 117601041: baculoviral IAP repeat-containing protein 7 isoform X1 [K16060]
- 117607108: ubiquitin-conjugating enzyme E2 variant 2 [K10704]
- 117602892: protein immune deficiency [K20699]
- 117605835: fas-associated death domain protein isoform X1 [K02373]
- 117610970: caspase-8-like [K04398; EC 3.4.22.61]
- 117610042: mitogen-activated protein kinase kinase kinase 7-like [K04427; EC 2.7.11.25]
- 117609506: TGF-beta-activated kinase 1 and MAP3K7-binding protein 3 isoform X1 [K04404]
- 117606641: mitogen-activated protein kinase kinase kinase 4 isoform X1 [K04428; EC 2.7.11.25]
- 117609561: dual specificity mitogen-activated protein kinase kinase 6 isoform X1 [K04432; EC 2.7.12.2]
- 117604747: mitogen-activated protein kinase p38b-like isoform X1 [K04441; EC 2.7.11.24]
- 117603547: cyclic AMP-dependent transcription factor ATF-7 isoform X1 [K04450]
- 117605491: dual oxidase [K13411; EC 1.6.3.1, 1.11.1.-]
- 117605298: dual specificity mitogen-activated protein kinase kinase hemipterous-like isoform X1 [K04431; EC 2.7.12.2]
- 117610783: stress-activated protein kinase JNK [K04440; EC 2.7.11.24]
- 117604570: transcription factor AP-1 [K04448]
- 117602972: transcription factor kayak isoform X1 [K09031]
- 117601383: microtubule-associated protein futsch-like isoform X1 [K09255]
- 117601738: ankyrin-2-like isoform X1 [K09255]
- 117609121: nuclear factor NF-kappa-B p105 subunit isoform X1 [K02580]
- 117601088: FAS-associated factor 1 isoform X1 [K20703]
